Betaine biosynthesis via choline pathway in Ciceribacter lividus

Class: Amine and polyamine biosynthesis. Proteins placed by automatic annotation (unreviewed entries).

Sub-pathway: betaine from betaine aldehyde
Step 1 of 1: betaine-aldehyde dehydrogenase (EC 1.2.1.8). Genes: betB (DFR48_110144, A0A6I7HJG8)
  betaine aldehyde + NAD(+) + H2O = glycine betaine + NADH + 2 H(+) [RHEA:15305]
Step 1 of 1: betaine-aldehyde dehydrogenase (EC 1.2.1.8); choline dehydrogenase (EC 1.1.99.1). Genes: betA (DFR48_110143, A0A6I7HJR1)
  betaine aldehyde + NAD(+) + H2O = glycine betaine + NADH + 2 H(+) [RHEA:15305]
  choline + A = betaine aldehyde + AH2 [RHEA:17433]

Not placed at a step:
Other members. Genes: betI (DFR48_110145, A0A6I7HIF0)
